Organism: Thermodesulfomicrobium WS, genome GCF_027925145.1 (Thermodesulfobacteriota); 4 of 7 orthologous groups of one pathway present.

- NrdD, Anaerobic ribonucleoside-triphosphate reductase (COG1328; EC 1.1.98.6): QMF81_RS10230 (WP_281750702.1, 686 aa)
  a ribonucleoside 5'-triphosphate + formate + H(+) = a 2'-deoxyribonucleoside 5'-triphosphate + CO2 + H2O
- Dut, dUTP pyrophosphatase (dUTPase) (COG0756; EC 3.6.1.23): QMF81_RS04665 (WP_281752488.1, 162 aa)
  dUTP + H2O = dUMP + diphosphate + H(+)
- ThyX, Thymidylate synthase, FAD-dependent (COG1351; EC 2.1.1.148): QMF81_RS09310 (WP_281750533.1, 224 aa)
  dUMP + (6R)-5,10-methylene-5,6,7,8-tetrahydrofolate + NADPH + H(+) = dTMP + (6S)-5,6,7,8-tetrahydrofolate + NADP(+)
- Tmk, Thymidylate kinase (COG0125; EC 2.7.4.9): QMF81_RS03710 (WP_281752129.1, 210 aa)
  dTMP + ATP = dTDP + ADP
Not found in this genome: Dcd (COG0717), Dut2 (COG4508), ThyA (COG0207)

Pathway or system: Thymidylate biosynthesis.
